MapMan bin: Phytohormone action > jasmonic acid > perception and signal transduction > receptor complex > component COI
Species: Lupinus albus
Database: MapMan bin assignment (PLAZA 5.0)
Identifier: 11.7.2.1.1
Parent bin: Phytohormone action > jasmonic acid > perception and signal transduction > receptor complex

Genes assigned to this bin (3):
- Lalb_Chr15g0084311
- Lalb_Chr17g0346591
- Lalb_Chr10g0105021
